Pathway: Non-homologous end-joining - Xanthomonas phaseoli
KEGG pathway xph03450
Organism: Xanthomonas phaseoli (Prokaryotes > Bacteria > other Gammaproteobacteria > Xanthomonas)
Projected from a reference pathway through KEGG orthologs, so not all of it need apply to this organism.
Class: Genetic Information Processing > Replication and repair

## Genes
- XppCFBP6546P_11265 (XppCFBP6546_11265): Ku protein [K10979]
- ligD (XppCFBP6546_00915): DNA ligase D [K01971; EC 6.5.1.1]
